Dimethylallyl diphosphate biosynthesis in Candidatus Thiothrix singaporensis

Class: Isoprenoid biosynthesis. Proteins placed by automatic annotation (unreviewed entries).

Sub-pathway: dimethylallyl diphosphate from (2E)-4-hydroxy-3-methylbutenyl diphosphate
Step 1 of 1: 4-hydroxy-3-methylbut-2-enyl diphosphate reductase (EC 1.17.7.4). Genes: ispH (HZT40_19900, A0A7L6AWB5)
  dimethylallyl diphosphate + 2 oxidized [2Fe-2S]-[ferredoxin] + H2O = (2E)-4-hydroxy-3-methylbut-2-enyl diphosphate + 2 reduced [2Fe-2S]-[ferredoxin] + 2 H(+) [RHEA:24825]
  isopentenyl diphosphate + 2 oxidized [2Fe-2S]-[ferredoxin] + H2O = (2E)-4-hydroxy-3-methylbut-2-enyl diphosphate + 2 reduced [2Fe-2S]-[ferredoxin] + 2 H(+) [RHEA:24488]

Sub-pathway: dimethylallyl diphosphate from isopentenyl diphosphate
Step 1 of 1: isopentenyl-diphosphate Delta-isomerase (EC 5.3.3.2). Genes: idi (HZT40_16010, A0A7L6AUP6)
  isopentenyl diphosphate = dimethylallyl diphosphate [RHEA:23284]
